Fructose and mannose metabolism in Caldanaerobius fijiensis DSM 17918
Subsystem of EMBL GEMs Caldanaerobius fijiensis DSM 17918, a genome-scale metabolic model of Caldanaerobius fijiensis DSM 17918. It holds 4 reactions and 7 genes.
The model file names no subsystems; reactions are grouped by the subsystem or pathway that their identifiers have in BiGG, VMH, KEGG or MetaCyc, so a group may be only a fragment of its pathway.

reaction | equation | compartment | EC | gene rule | PMID
FBA2: D Fructose 1 phosphate D glyceraldehyde 3 phosphate lyase | D-Fructose 1-phosphate ⇌ Dihydroxyacetone phosphate + D-Glyceraldehyde | cytosol | 4.1.2.13 | WP_073341484.1 or WP_073341871.1 | -
MAN1PT: Mannose 1 phosphate guanylyltransferase | GTP + H+ + D-Mannose 1-phosphate → GDP-D-mannose + Diphosphate | cytosol | 2.7.7.13 | WP_073341594.1 or WP_073341699.1 | -
RMNt: L-rhamnose transport via proton symport | H+ [extracellular space] + L-Rhamnose [extracellular space] → H+ [cytosol] + L-Rhamnose [cytosol] | several | - | - | -
SBTD_D2: D sorbitol dehydrogenase  D fructose producing | NAD+ + D-Sorbitol → D-Fructose + H+ + NADH | cytosol | 1.1.1.15 | WP_073341269.1 or WP_073344211.1 or WP_073345526.1 | -

Genes: WP_073341484.1, WP_073341871.1, WP_073341594.1, WP_073341699.1, WP_073341269.1, WP_073344211.1, WP_073345526.1